Cell cycle organisation > organelle division > plastid division > FtsZ prokaryotic-tubulin filaments > component FtsZ1
Magnolia biondii, MapMan bin assignment (PLAZA 5.0)

Identifier: 13.6.1.1.1
Parent bin: Cell cycle organisation > organelle division > plastid division > FtsZ prokaryotic-tubulin filaments

Genes assigned to this bin (2):
- MBI11_g41396_MAGBIO
- MBI16_g41929_MAGBIO
